A KEGG organism pathway
Organism: Pyrgilauda ruficollis (rufous-necked snowfinch) (Eukaryotes > Animals > Birds > Passeriformes)
Genes are placed on KEGG's reference pathway by orthology. The organism may not use every step.

Interactions and regulation (reference wiring, genes placed by orthology)
* SPDYA activates CDK1.
* Progesterone activates PGR.
* PGR activates PIK3CD group (PIK3CD, PIK3CA, PIK3CB, PIK3R1, PIK3R2, 121361937 [PIK3R1_2_3]) and MAPK8 group (MAPK8, MAPK9, MAPK10, MAPK13, MAPK14, MAPK11).
* GNAI2/GNAI3/121357368 [GNAI] inhibits ADCY2 group (ADCY2, ADCY5, ADCY6, ADCY7, ADCY8, ADCY9, 121356124 [ADCY1]).
* ADCY2 group is linked to PRKACB via 3',5'-Cyclic AMP.
* AURKA activates CPEB3 group (CPEB3, CPEB1, CPEB2, CPEB4) by phosphorylation.
* HSP90AA1/HSP90AB1 activates MOS.
* MOS activates MAP2K1 by phosphorylation.
* MAP2K1 activates MAPK1 by phosphorylation.
* MAPK1 activates RPS6KA2 group (RPS6KA2, RPS6KA1, RPS6KA3, RPS6KA6) by phosphorylation.
* RPS6KA2 group activates BUB1 by phosphorylation.
* BUB1 acts indirectly on MAD1L1/MAD2L1/MAD2L2.
* MAD1L1/MAD2L1/MAD2L2 inhibits FZR1.
* FZR1 acts indirectly on ANAPC1 group (ANAPC1, ANAPC2, CDC27, ANAPC4, ANAPC5, CDC16, ANAPC7, CDC23, ANAPC10, ANAPC11, CDC26, ANAPC13, ANAPC15).
* PLK1 activates CDC25A/121352021 [CDC25B] by phosphorylation.
* CDC25A/121352021 [CDC25B] activates CDK1 by dephosphorylation.
* INS activates IGF1R.
* IGF1R acts indirectly on PIK3CD group and KRAS.
* PIK3CD group is linked to AKT1/AKT3 via Phosphatidylinositol-3,4,5-trisphosphate/1-Phosphatidyl-1D-myo-inositol 3,4-bisphosphate.
* AKT1/AKT3 activates PDE3B by phosphorylation.
* KRAS activates BRAF/RAF1.
* IGF1 activates IGF1R.

Genes
* PIK3CD (121349627): phosphatidylinositol 4,5-bisphosphate 3-kinase catalytic subunit delta isoform isoform X1 [K00922; EC 2.7.1.153]
* PIK3CA (121353797): phosphatidylinositol 4,5-bisphosphate 3-kinase catalytic subunit alpha isoform [K00922; EC 2.7.1.153]
* PIK3CB (121364047): phosphatidylinositol 4,5-bisphosphate 3-kinase catalytic subunit beta isoform [K00922; EC 2.7.1.153]
* CDK1 (121357828): cyclin-dependent kinase 1 [K02087; EC 2.7.11.22, 2.7.11.23]
* BUB1 (121357020): mitotic checkpoint serine/threonine-protein kinase BUB1 [K02178; EC 2.7.11.1]
* MAD2L1 (121361542): mitotic spindle assembly checkpoint protein MAD2A [K02537]
* CPEB3 (121350247): cytoplasmic polyadenylation element-binding protein 3 isoform X1 [K02602]
* CPEB1 (121354405): cytoplasmic polyadenylation element-binding protein 1 isoform X1 [K02602]
* CPEB2 (121357967): cytoplasmic polyadenylation element-binding protein 2 isoform X1 [K02602]
* CPEB4 (121365632): cytoplasmic polyadenylation element-binding protein 4 isoform X1 [K02602]
* PIK3R1 (121355311): phosphatidylinositol 3-kinase regulatory subunit alpha isoform X1 [K02649]
* PIK3R2 (121361353): phosphatidylinositol 3-kinase regulatory subunit beta [K02649]
* 121361937: phosphoinositide-3-kinase regulatory subunit alpha/beta/delta [K02649]
* ANAPC1 (121357084): anaphase-promoting complex subunit 1 [K03348]
* ANAPC2 (121357667): anaphase-promoting complex subunit 2 [K03349]
* CDC27 (121352474): cell division cycle protein 27 homolog isoform X1 [K03350]
* ANAPC4 (121348691): anaphase-promoting complex subunit 4 [K03351]
* ANAPC5 (121365101): anaphase-promoting complex subunit 5 [K03352]
* CDC16 (121354088): cell division cycle protein 16 homolog [K03353]
* ANAPC7 (121364949): anaphase-promoting complex subunit 7 [K03354]
* CDC23 (121365647): cell division cycle protein 23 homolog [K03355]
* ANAPC10 (121365230): anaphase-promoting complex subunit 10 isoform X1 [K03357]
* ANAPC11 (121352803): anaphase-promoting complex subunit 11 isoform X1 [K03358]
* CDC26 (121357581): anaphase-promoting complex subunit CDC26 [K03359]
* FZR1 (121352380): fizzy-related protein homolog [K03364]
* HSP90AA1 (121358266): molecular chaperone HtpG [K04079]
* HSP90AB1 (121358600): molecular chaperone HtpG [K04079]
* PRKACB (121361926): cAMP-dependent protein kinase catalytic subunit beta isoform X1 [K04345; EC 2.7.11.11]
* BRAF (121364303): serine/threonine-protein kinase B-raf isoform X1 [K04365; EC 2.7.11.1]
* RAF1 (121349059): RAF proto-oncogene serine/threonine-protein kinase isoform X1 [K04366; EC 2.7.11.1]
* MOS (121356892): proto-oncogene serine/threonine-protein kinase mos [K04367; EC 2.7.11.1]
* MAP2K1 (121354353): dual specificity mitogen-activated protein kinase kinase 1 [K04368; EC 2.7.12.2]
* MAPK1 (121365143): mitogen-activated protein kinase 1 [K04371; EC 2.7.11.24]
* RPS6KA2 (121349805): ribosomal protein S6 kinase alpha-2 isoform X1 [K04373; EC 2.7.11.1]
* RPS6KA1 (121351243): ribosomal protein S6 kinase alpha-1 isoform X1 [K04373; EC 2.7.11.1]
* RPS6KA3 (121356155): ribosomal protein S6 kinase alpha-3 isoform X1 [K04373; EC 2.7.11.1]
* RPS6KA6 (121363044): ribosomal protein S6 kinase alpha-6 isoform X1 [K04373; EC 2.7.11.1]
* MAPK8 (121350038): mitogen-activated protein kinase 8 isoform X1 [K04440; EC 2.7.11.24]
* MAPK9 (121361485): mitogen-activated protein kinase 9 isoform X1 [K04440; EC 2.7.11.24]
* MAPK10 (121365224): mitogen-activated protein kinase 10 isoform X1 [K04440; EC 2.7.11.24]
* MAPK13 (121353388): mitogen-activated protein kinase 13 isoform X1 [K04441; EC 2.7.11.24]
* MAPK14 (121353401): mitogen-activated protein kinase 14 isoform X1 [K04441; EC 2.7.11.24]
* MAPK11 (121355781): mitogen-activated protein kinase 11 isoform X1 [K04441; EC 2.7.11.24]
* AKT1 (121358263): RAC-alpha serine/threonine-protein kinase isoform X1 [K04456; EC 2.7.11.1]
* AKT3 (121358719): RAC-gamma serine/threonine-protein kinase isoform X1 [K04456; EC 2.7.11.1]
* INS (121361012): insulin [K04526]
* GNAI2 (121351171): guanine nucleotide-binding protein G(i) subunit alpha [K04630]
* 121357368: guanine nucleotide-binding protein G(i) subunit alpha [K04630]
* GNAI3 (121365455): guanine nucleotide-binding protein G(i) subunit alpha [K04630]
* IGF1R (121354271): insulin-like growth factor 1 receptor isoform X1 [K05087; EC 2.7.10.1]
* IGF1 (121363553): insulin-like growth factor I [K05459]
* 121352021: uncharacterized protein LOC121352021 isoform X1 [K05866; EC 3.1.3.48]
* CCNA2 (121361517): cyclin-A2 [K06627]
* CCNA1 (121364215): cyclin-A1 [K06627]
* PLK1 (121365837): serine/threonine-protein kinase PLK1 [K06631; EC 2.7.11.21]
* CDC25A (121357168): M-phase inducer phosphatase 1 [K06645; EC 3.1.3.48]
* MAD1L1 (121350944): mitotic spindle assembly checkpoint protein MAD1 isoform X1 [K06679]
* KRAS (121354764): GTPase KRas [K07827]
* 121356124: adenylate cyclase type 1-like [K08041; EC 4.6.1.1]
* ADCY2 (121358032): adenylate cyclase type 2 [K08042; EC 4.6.1.1]
* ADCY5 (121356628): adenylate cyclase type 5 isoform X1 [K08045; EC 4.6.1.1]
* ADCY6 (121356310): adenylate cyclase type 6 [K08046; EC 4.6.1.1]
* ADCY7 (121348916): adenylate cyclase type 7 [K08047; EC 4.6.1.1]
* ADCY8 (121364662): LOW QUALITY PROTEIN: adenylate cyclase type 8 [K08048; EC 4.6.1.1]
* ADCY9 (121350906): adenylate cyclase type 9 isoform X1 [K08049; EC 4.6.1.1]
* PGR (121364278): progesterone receptor [K08556]
* SPDYA (121365325): speedy [K08694]
* STK10 (121365602): serine/threonine-protein kinase 10 [K08837; EC 2.7.11.1]
* AURKA (121359567): aurora kinase A isoform X1 [K11481; EC 2.7.11.1]
* ANAPC13 (121364056): anaphase-promoting complex subunit 13 [K12456]
* PDE3B (121361029): cGMP-inhibited 3',5'-cyclic phosphodiesterase B isoform X1 [K13296; EC 3.1.4.17]
* MAD2L2 (121358415): mitotic spindle assembly checkpoint protein MAD2B isoform X1 [K13728]
* CCNB2 (121354608): G2/mitotic-specific cyclin-B2 [K21770]
* CCNB3 (121362831): G2/mitotic-specific cyclin-B3 [K21771]
* ANAPC15 (121354727): anaphase-promoting complex subunit 15 isoform X1 [K25228]

This pathway is Progesterone-mediated oocyte maturation - Pyrgilauda ruficollis (rufous-necked snowfinch).
KEGG pathway pruf04914
Class: Organismal Systems > Endocrine system

Xenopus oocytes are naturally arrested at G2 of meiosis I. Exposure to either insulin/IGF-1 or the steroid hormone progesterone breaks this arrest and induces resumption of the two meiotic division cycles and maturation of the oocyte into a mature, fertilizable egg. This process is termed oocyte maturation. The transition is accompanied by an increase in maturation promoting factor (MPF or Cdc2/cyclin B) which precedes germinal vesicle breakdown (GVBD). Most reports point towards the Mos-MEK1-ERK2 pathway [where ERK is an extracellular signal-related protein kinase, MEK is a MAPK/ERK kinase and Mos is a p42(MAPK) activator] and the polo-like kinase/CDC25 pathway as responsible for the activation of MPF in meiosis, most likely triggered by a decrease in cAMP.
